A KEGG organism pathway
Organism: Thalassospira lucentensis (Prokaryotes > Bacteria > Alphaproteobacteria > Thalassospira)
The steps and any description are KEGG's general ones. This genome's genes are matched to them by orthology.

## Interactions and regulation (reference wiring, genes placed by orthology)
Key: -> activation, -| inhibition, => induced expression, =| repressed expression, --- binding, -+- dissociation, ..> indirect effect, -/- lost interaction, ... state change.
R1T41_12180 [cheA] -> R1T41_12190 [cheY]/R1T41_12420 [cheY]; R1T41_12195 [cheB] (phosphorylation)
R1T41_12195 [cheB] -> R1T41_00640 [mcp] group (R1T41_00640 [mcp], R1T41_03160 [mcp], R1T41_03165 [mcp], R1T41_05865 [mcp], R1T41_06090 [mcp], R1T41_06540 [mcp], R1T41_06810 [mcp], R1T41_08400 [mcp], R1T41_08440 [mcp], R1T41_08700 [mcp], R1T41_11765 [mcp], R1T41_13190 [mcp], R1T41_13755 [mcp], R1T41_14085 [mcp], R1T41_15540 [mcp], R1T41_15650 [mcp], R1T41_15655 [mcp], R1T41_15905 [mcp], R1T41_16150 [mcp], R1T41_16605 [mcp], R1T41_17465 [mcp], R1T41_18320 [mcp], R1T41_20390 [mcp], R1T41_20955 [mcp], R1T41_21120 [mcp]) (demethylation, inhibition)
R1T41_00640 [mcp] group -> the complex of R1T41_12185 [cheW] + R1T41_12180 [cheA]
R1T41_12190 [cheY]/R1T41_12420 [cheY] ..> the complex of fliN + fliM + fliG
R1T41_12190 [cheY]/R1T41_12420 [cheY] -+- R1T41_04725 [cheC]
the complex of fliN + fliM + fliG ..> the complex of motA group (motA, R1T41_04490 [motA], R1T41_12280 [motA], R1T41_16600 [motA]) + R1T41_04495 [motB] group (R1T41_04495 [motB], R1T41_12435 [motB], R1T41_16595 [motB], R1T41_18680 [motB])
R1T41_12200 [cheR] -> R1T41_00640 [mcp] group (methylation, inhibition)
R1T41_12425 [cheZ] -| R1T41_12190 [cheY]/R1T41_12420 [cheY] (dephosphorylation)
fliN -| R1T41_12190 [cheY]/R1T41_12420 [cheY] (dephosphorylation)
D-Ribose -> R1T41_11090 [rbsB]
Dipeptide -> R1T41_11895 [dppA]

## Genes
R1T41_00640: HAMP domain-containing methyl-accepting chemotaxis protein [K03406]
R1T41_03160: methyl-accepting chemotaxis protein [K03406]
R1T41_03165: HAMP domain-containing methyl-accepting chemotaxis protein [K03406]
R1T41_05865: methyl-accepting chemotaxis protein [K03406]
R1T41_06090: methyl-accepting chemotaxis protein [K03406]
R1T41_06540: cache domain-containing protein [K03406]
R1T41_06810: methyl-accepting chemotaxis protein [K03406]
R1T41_08400: methyl-accepting chemotaxis protein [K03406]
R1T41_08440: PAS domain-containing methyl-accepting chemotaxis protein [K03406]
R1T41_08700: methyl-accepting chemotaxis protein [K03406]
R1T41_11765: PAS domain-containing methyl-accepting chemotaxis protein [K03406]
R1T41_13190: methyl-accepting chemotaxis protein [K03406]
R1T41_13755: cache domain-containing protein [K03406]
R1T41_14085: methyl-accepting chemotaxis protein [K03406]
R1T41_15540: methyl-accepting chemotaxis protein [K03406]
R1T41_15650: methyl-accepting chemotaxis protein [K03406]
R1T41_15655: methyl-accepting chemotaxis protein [K03406]
R1T41_15905: PAS domain-containing methyl-accepting chemotaxis protein [K03406]
R1T41_16150: methyl-accepting chemotaxis protein [K03406]
R1T41_16605: HAMP domain-containing methyl-accepting chemotaxis protein [K03406]
R1T41_17465: methyl-accepting chemotaxis protein [K03406]
R1T41_18320: methyl-accepting chemotaxis protein [K03406]
R1T41_20390: globin-coupled sensor protein [K03406]
R1T41_20955: methyl-accepting chemotaxis protein [K03406]
R1T41_21120: HAMP domain-containing methyl-accepting chemotaxis protein [K03406]
R1T41_11090: ABC transporter substrate-binding protein [K10439]
R1T41_11895: ABC transporter substrate-binding protein [K12368]
R1T41_12180: chemotaxis protein CheW [K03407; EC 2.7.13.3]
R1T41_12185: chemotaxis protein CheW [K03408]
R1T41_12190: response regulator [K03413]
R1T41_12420: response regulator [K03413]
R1T41_04725: chemotaxis protein CheC [K03410]
R1T41_12425: protein phosphatase CheZ [K03414]
R1T41_12195: chemotaxis protein CheB [K03412; EC 3.1.1.61, 3.5.1.44]
R1T41_12200: protein-glutamate O-methyltransferase CheR [K00575; EC 2.1.1.80]
fliG (R1T41_19180): flagellar motor switch protein FliG [K02410]
fliM (R1T41_12405): flagellar motor switch protein FliM [K02416]
fliN (R1T41_12285): flagellar motor switch protein FliN [K02417]
fliN (R1T41_21380): flagellar motor switch protein FliN [K02417]
R1T41_04490: MotA/TolQ/ExbB proton channel family protein [K02556]
R1T41_12280: MotA/TolQ/ExbB proton channel family protein [K02556]
R1T41_16600: MotA/TolQ/ExbB proton channel family protein [K02556]
motA (R1T41_18675): flagellar motor stator protein MotA [K02556]
R1T41_04495: OmpA family protein [K02557]
R1T41_12435: flagellar motor protein MotB [K02557]
R1T41_16595: flagellar motor protein MotB [K02557]
R1T41_18680: flagellar motor protein MotB [K02557]

The pathway described above: Bacterial chemotaxis - Thalassospira lucentensis
KEGG pathway tlu02030
Class: Cellular Processes > Cell motility

Chemotaxis is the process by which cells sense chemical gradients in their environment and then move towards more favorable conditions. In chemotaxis, events at the receptors control autophosphorylation of the CheA histidine kinase, and the phosphohistidine is the substrate for the response regulator CheY, which catalyzes the transfer of the phosphoryl group to a conserved aspartate. The resulting CheY-P can interact with the switch mechanism in the motor. This interaction causes a change in behavior, such as in direction or speed of rotation of flagella.
